Organism: Quercus lobata
Source: MapMan bin assignment (PLAZA 5.0)

Genes assigned to this bin (9):
TBL35, TBL34, TBL33, ESK1, LOC115955560, TBL3, TBL31, QL02p067836, LOC115983704

MapMan bin: Cell wall organisation > hemicellulose > xylan > modification and degradation > xylan O-acetyltransferase (XOAT)
Identifier: 21.2.2.2.2
Parent bin: Cell wall organisation > hemicellulose > xylan > modification and degradation
